Organism: Homo sapiens

Predicted complexes listed under this subunit:
1. CETN3, [this subunit] [hu.MAP]
2. CETN3, [this subunit], DNAH14, POC5 [hu.MAP2]
3. CETN3, [this subunit], POC5, LRRC39, NINL [hu.MAP2]
4. SFI1, CETN3, SGSM2, [this subunit], CETN1, TWIST1, SGSM1, FBXO16, POC5, CCDC191, FAM156A, EFCAB11 [hu.MAP3]
5. SFI1, CETN3, SGSM2, [this subunit], CETN1, TWIST1, SGSM1, PCID2, FBXO16, POC5, CCDC191, FAM156A, EFCAB11 [hu.MAP3]
6. SFI1, CETN3, SGSM2, [this subunit], CETN1, TWIST1, SGSM1, FBXO16, POC5, CCDC191, FAM156A, EFCAB11, TDP1, SERGEF [hu.MAP3]
7. SFI1, CETN3, SGSM2, MCM3AP, [this subunit], CETN1, TWIST1, SGSM1, FBXO16, POC5, CCDC191, FAM156A, EFCAB11, SERGEF [hu.MAP3]
8. SFI1, CETN3, SGSM2, PPIP5K2, MCM3AP, [this subunit], DNAH14, KIF1A, CETN1, TWIST1, SGSM1, FBXO16, POC5, CCDC191, FAM156A, EFCAB11, TDP1, SERGEF [hu.MAP3]

Subunit: CETN2